AGORA2 Acetanaerobacterium elongatum CGMCC 1 5012: Propanoate metabolism
Organism: Acetanaerobacterium elongatum CGMCC 1 5012
4 reactions and 4 genes.

1. Acetoacetyl Coenzyme A:Acetate Coa-Transferase, EC 6.2.1.16
   Acetoacetate + ATP + Coenzyme A => Acetoacetyl-CoA + AMP + Diphosphate  (cytosol)
   Genes: unknown gene and BLR50_RS02790
   Rhea 16120; KEGG R01357; MetaNetX MNXR95136

2. 2-Oxobutanoate formate lyase, EC 2.3.1.54
   2-Oxobutanoate + Coenzyme A => Formate + Propanoyl-CoA  (cytosol)
   Genes: BLR50_RS00555
   MetaNetX MNXR3938

3. Propionate kinase, EC 2.7.2.1
   ADP + Propanoyl phosphate <=> ATP + Propionate  (cytosol)
   Genes: BLR50_RS02495
   MetaNetX MNXR4375

4. Acetate Coenzyme A Ligase (ADP-Forming), EC 6.2.1.13
   ATP + Coenzyme A + Propionate => ADP + hydrogenphosphate + Propanoyl-CoA  (cytosol)
   Genes: BLR50_RS03260 and unknown gene
   MetaNetX MNXR95221